Organism: Mus musculus (translated from human by orthology)

Regulation collected from pathway and interaction resources:
1. Myc (Myc proto-oncogene protein) activates [this gene product] [SPIKE; PMID 17093053]

Target: Trnt1
Identifier: Q8K1J6
Protein name: CCA tRNA nucleotidyltransferase 1, mitochondrial